# Phosphonate and phosphinate metabolism - Granulibacter bethesdensis NIH3.1
KEGG pathway gbc00440
Organism: Granulibacter bethesdensis NIH3.1 (Prokaryotes > Bacteria > Alphaproteobacteria > Granulibacter)
Projected from a reference pathway through KEGG orthologs, so not all of it need apply to this organism.
Class: Metabolism > Metabolism of other amino acids

Natural products containing carbon-phosphorous bonds, so-called C-P compounds, are derivatives of phosphonate and phosphinate with substitution of alkyl group for hydrogen of phosphorus-hydrogen bonds. C-P compounds have been found in many organisms, but only protists and bacteria, mostly Actinobacteria, have biosynthetic capacity. A common reaction in the biosynthetic pathway is C-P bond forming reaction from phosphoenolpyruvate (PEP) to phosphonopyruvate (PnPy) catalyzed by PEP phosphomutase. 2-Aminoethylphosphonate (AEP) is the most abundant C-P compound in the natural world. AEP derivatives include phosphonoprotein, phosphonoglycan, and phosphonolipid. Other known C-P compounds are bioactive substances used in medicine (antibiotics) and agriculture (herbicide) such as fosfomycin, FR-33289, rhizocticin, and bialaphos.

## Reactions
- alpha-D-Ribose 1-methylphosphonate 5-triphosphate => alpha-D-Ribose 1-methylphosphonate 5-phosphate. alpha-D-Ribose 1-methylphosphonate 5-triphosphate + H2O <=> alpha-D-Ribose 1-methylphosphonate 5-phosphate + Diphosphate (R10186, EC 3.6.1.63). Catalysed by alpha-D-ribose 1-methylphosphonate 5-triphosphate diphosphatase: GbCGDNIH3_1119.
- alpha-D-Ribose 1,2-cyclic phosphate 5-phosphate => D-Ribose 1,5-bisphosphate. alpha-D-Ribose 1,2-cyclic phosphate 5-phosphate + H2O <=> D-Ribose 1,5-bisphosphate (R10205, EC 3.1.4.55). Catalysed by phosphoribosyl 1,2-cyclic phosphate phosphodiesterase: GbCGDNIH3_1079.

## Compounds on the reference map, across all species
Pyruvate; Acetate; Glycine; Formate; Phosphoenolpyruvate; Acetaldehyde; D-Ribose 5-phosphate; D-Ribose 1,5-bisphosphate; Methane; 3-Phosphonopyruvate; Phosphonoacetaldehyde; 2-Aminoethylphosphonate; L-Phosphinothricin; 2-Amino-3-phosphonopropanoate; CMP-2-aminoethylphosphonate; CMP-N-trimethyl-2-aminoethylphosphonate; Diacylglyceryl-2-aminoethylphosphonate; Diacylglyceryl-N-trimethyl-2-aminoethylphosphonate; Lipophosphonoglycan; (2-Amino-1-hydroxyethyl)phosphonate; N-Monomethyl-2-aminoethylphosphonate; N-Dimethyl-2-aminoethylphosphonate; Ceramide 2-aminoethylphosphonate; Phosphonoacetate; Ciliatocholate; 1-Carboxyvinyl carboxyphosphonate; 3-(Hydrohydroxyphosphoryl)pyruvate; 2-Hydroxyethylphosphonate; Hydroxymethylphosphonate; Phosphonoformate; Bialaphos; N-Trimethyl-2-aminoethylphosphonate; Rhizocticin B; 2-Oxo-4-phosphonobutanoate; FR 900098; Formylphosphonate; Rhizocticin A; Phosphonoformyl-CMP; 2-Phosphinomethylmalate; Deamino-alpha-keto-demethylphosphinothricin; N-Acetyldemethylphosphinothricin; N-Acetyldemethylphosphinothricin tripeptide; N-Acetylbialaphos; N-Acetylphosphinothricin; Rhizocticin C; Rhizocticin D; Demethylphosphinothricin; Methylphosphonate; alpha-D-Ribose 1-methylphosphonate 5-triphosphate; alpha-D-Ribose 1-methylphosphonate 5-phosphate; alpha-D-Ribose 1,2-cyclic phosphate 5-phosphate; D-Ribose 2,5-bisphosphate; 3-Phosphinomethylmalate; 2-Acetamidoethylphosphonate; N-Ethylacetamide; (R)-2-(Phosphonomethyl)malate; (1R)-(2-Amino-1-hydroxyethyl)phosphonate

## Related pathways
- Glycolysis / Gluconeogenesis; Pentose phosphate pathway; Glycine, serine and threonine metabolism
